Pathway: Nucleotide excision repair - Pantoea eucalypti
KEGG pathway pey03420
Organism: Pantoea eucalypti (Prokaryotes > Bacteria > Enterobacteria > Pantoea)
Genes are placed on KEGG's reference pathway by orthology. The organism may not use every step.
Class: Genetic Information Processing > Replication and repair

Genes
EE896_12010: transcription-repair coupling factor [K03723; EC 5.6.2.4]
EE896_21380: ATP-binding cassette domain-containing protein [K03701]
uvrA (EE896_17695): excinuclease ABC subunit UvrA [K03701]
uvrB (EE896_13565): excinuclease ABC subunit B [K03702]
uvrC (EE896_12515): excinuclease ABC subunit UvrC [K03703]
uvrD (EE896_18270): DNA helicase II [K03657; EC 5.6.2.4]
EE896_05830: AAA family ATPase [K03657; EC 5.6.2.4]
polA (EE896_00430): DNA polymerase I [K02335; EC 2.7.7.7]
ligA (EE896_05475): NAD-dependent DNA ligase LigA [K01972; EC 6.5.1.2]
ligB (EE896_00525): NAD-dependent DNA ligase LigB [K01972; EC 6.5.1.2]
